Organism: Scaptodrosophila lebanonensis. Proteins placed by automatic annotation (unreviewed entries).

Member: fructose-bisphosphatase (EC 3.1.3.11). Genes: LOC115628978 (A0A6J2U0X4)
  beta-D-fructose 1,6-bisphosphate + H2O = beta-D-fructose 6-phosphate + phosphate [RHEA:11064]
Member: triose-phosphate isomerase (EC 5.3.1.1). Genes: LOC115621843 (A0A6J2T895)
  D-glyceraldehyde 3-phosphate = dihydroxyacetone phosphate [RHEA:18585]
Member: pyruvate carboxylase (EC 6.4.1.1). Genes: LOC115633879 (A0A6J2UGJ6)
  hydrogencarbonate + pyruvate + ATP = oxaloacetate + ADP + phosphate + H(+) [RHEA:20844]

Pathway: gluconeogenesis (carbohydrate biosynthesis) in Scaptodrosophila lebanonensis.
